L-proline biosynthesis in Mycobacteroides abscessus ATCC 19977

Class: Amino-acid biosynthesis. Proteins placed by automatic annotation (unreviewed entries).

Sub-pathway: L-glutamate 5-semialdehyde from L-glutamate
Step 1 of 2: glutamate 5-kinase (EC 2.7.2.11). Genes: proB (MAB_1613, B1MMY6)
  L-glutamate + ATP = L-glutamyl 5-phosphate + ADP [RHEA:14877]
Step 2 of 2: glutamate-5-semialdehyde dehydrogenase (EC 1.2.1.41). Genes: proA (MAB_1618, B1MMZ1)
  L-glutamate 5-semialdehyde + phosphate + NADP(+) = L-glutamyl 5-phosphate + NADPH + H(+) [RHEA:19541]

Sub-pathway: L-proline from L-glutamate 5-semialdehyde
Step 1 of 1: pyrroline-5-carboxylate reductase (EC 1.5.1.2). Genes: proC (MAB_4005c, B1MHJ8)
  L-proline + NADP(+) = (S)-1-pyrroline-5-carboxylate + NADPH + 2 H(+) [RHEA:14109]
  L-proline + NAD(+) = (S)-1-pyrroline-5-carboxylate + NADH + 2 H(+) [RHEA:14105]

Not placed at a step:
Other members. Genes: MAB_3841 (B1MGH0)
